Ligases: forming carbon-sulfur bonds (EC 6.2) in the metabolic network bigg_iAF1260 of Escherichia coli (strain K12)

- O-succinylbenzoate-CoA ligase (SUCBZL): 2-succinylbenzoate + CoA + ATP => diphosphate + AMP + 2-succinylbenzoyl-CoA [cytoplasm]. Genes: menE. EC 6.2.1.26
- Succinyl-CoA synthetase (ADP-forming) (SUCOAS): succinyl-CoA + ADP + phosphate <=> CoA + ATP + succinate [cytoplasm]. Genes: sucC and sucD. EC 6.2.1.5
- Phenylacetate-CoA ligase (PACCOAL): CoA + ATP + 2-phenylacetate => phenylacetyl-CoA + diphosphate + AMP [cytoplasm]. Genes: paaK. EC 6.2.1.30
- Acetate-CoA ligase (ADP-forming) (ACCOAL): propanoate + CoA + ATP => propanoyl-CoA + ADP + phosphate [cytoplasm]. Genes: prpE. EC 6.2.1.13
- Acetyl-CoA synthetase (ACS): CoA + ATP + acetate => acetyl-CoA + diphosphate + AMP [cytoplasm]. Genes: acs. EC 6.2.1.1
- Acyl-[acyl-carrier-protein] synthetase (n-C14:0) (AACPS1): ATP + acyl carrier protein + tetradecanoate => diphosphate + AMP + myristoyl-[acyl-carrier protein] [cytoplasm]. Genes: aas and acpP. EC 6.2.1.20
- Acyl-[acyl-carrier-protein] synthetase (n-C14:1) (AACPS2): (9E)-tetradecenoic acid + ATP + acyl carrier protein => diphosphate + AMP + Cis-tetradec-7-enoyl-[acyl-carrier protein] (n-C14:1) [cytoplasm]. Genes: aas and acpP. EC 6.2.1.20
- Acyl-[acyl-carrier-protein] synthetase (n-C16:0) (AACPS3): hexadecanoate + ATP + acyl carrier protein => diphosphate + AMP + palmitoyl-[acyl-carrier protein] [cytoplasm]. Genes: aas and acpP. EC 6.2.1.20
- Acyl-[acyl-carrier-protein] synthetase (n-C18:0) (AACPS6): ATP + acyl carrier protein + octadecanoate => diphosphate + AMP + Octadecanoyl-ACP (n-C18:0ACP) [cytoplasm]. Genes: aas and acpP. EC 6.2.1.20
- Acyl-[acyl-carrier-protein] synthetase (n-C12:0) (AACPS7): ATP + acyl carrier protein + dodecanoate => diphosphate + AMP + Dodecanoyl-[acyl-carrier protein] [cytoplasm]. Genes: aas and acpP. EC 6.2.1.l
- Acyl-[acyl-carrier-protein] synthetase (n-C10:0) (AACPS8): decanoate + ATP + acyl carrier protein => diphosphate + AMP + Decanoyl-ACP (n-C10:0ACP) [cytoplasm]. Genes: aas and acpP. EC 6.2.1.20
- Acyl-[acyl-carrier-protein] synthetase (n-C8:0) (AACPS9): ATP + acyl carrier protein + octanoate => diphosphate + AMP + Octanoyl-ACP (n-C8:0ACP) [cytoplasm]. Genes: aas and acpP. EC 6.2.1.l
- 2,3-dihydroxybenzoate adenylate synthase (DHBS): ATP + H(+) + 2,3-dihydroxybenzoate => diphosphate + 2,3-dihydroxybenzoyl-5'-AMP [cytoplasm]. Genes: entE. EC 6.2.1.71
